L-cysteine biosynthesis in Nonomuraea wenchangensis

Class: Amino-acid biosynthesis. Proteins placed by automatic annotation (unreviewed entries).

Sub-pathway: L-cysteine from L-homocysteine and L-serine
Step 1 of 2: cystathionine beta-synthase (EC 4.2.1.22). Genes: SAMN05421811_109188 (A0A1I0KSH0)
  L-homocysteine + L-serine = L,L-cystathionine + H2O [RHEA:10112]
